Pathway: DNA replication - Sulfuracidifex tepidarius
KEGG pathway step03030
Organism: Sulfuracidifex tepidarius (Prokaryotes > Archaea > Thermoproteota > Sulfuracidifex)
Derived from the reference map by orthology, which does not show that the pathway is active here.
Class: Genetic Information Processing > Replication and repair

Genes:
IC006_1963: DNA primase DnaG [K02316; EC 2.7.7.101]
IC006_2161: Ribonuclease HI [K03469; EC 3.1.26.4]
IC006_2763: Ribonuclease HII [K03470; EC 3.1.26.4]
IC006_1277: DNA polymerase 1 [K02319; EC 2.7.7.7]
IC006_1598: DNA polymerase [K02319; EC 2.7.7.7]
IC006_1962: DNA polymerase [K02319; EC 2.7.7.7]
IC006_1256: Minichromosome maintenance protein MCM [K10726; EC 5.6.2.3]
IC006_0858: DNA primase small subunit PriS [K02683; EC 2.7.7.102]
IC006_1282: DNA primase large subunit PriL [K18882]
IC006_0859: DNA polymerase sliding clamp 2 [K04802]
IC006_1492: DNA polymerase sliding clamp 2 [K04802]
IC006_1501: DNA polymerase sliding clamp 3 [K04802]
IC006_1249: Replication factor [K04801]
